L-threonine biosynthesis in Zygotorulaspora mrakii

Class: Amino-acid biosynthesis. Proteins placed by automatic annotation (unreviewed entries).

Sub-pathway: L-threonine from L-aspartate
Step 2 of 5: aspartate-semialdehyde dehydrogenase (EC 1.2.1.11). Genes: HG535_0G03700 (A0A7H9B7B6)
  L-aspartate 4-semialdehyde + phosphate + NADP(+) = 4-phospho-L-aspartate + NADPH + H(+) [RHEA:24284]
Step 3 of 5: homoserine dehydrogenase (EC 1.1.1.3). Genes: HG535_0H04150 (A0A7H9B8J6)
  L-homoserine + NADP(+) = L-aspartate 4-semialdehyde + NADPH + H(+) [RHEA:15761]
Step 4 of 5: homoserine kinase (EC 2.7.1.39). Genes: HG535_0A04710 (A0A7H9AW97)
  L-homoserine + ATP = O-phospho-L-homoserine + ADP + H(+) [RHEA:13985]
Step 5 of 5: threonine synthase (EC 4.2.3.1). Genes: HG535_0A07240 (A0A7H9AYX3)
  O-phospho-L-homoserine + H2O = L-threonine + phosphate [RHEA:10840]
